Corynebacterium pseudotuberculosis 226
======================================

Carbohydrate-active enzymes of this genome, by CAZy family (locus or protein name [GenBank protein]).
Taxonomy ID: 1719
Lineage: cellular organisms; Bacteria; Bacillati; Actinomycetota; Actinomycetes; Mycobacteriales; Corynebacteriaceae; Corynebacterium
Glycoside Hydrolases (GH) in 18 proteins; GlycosylTransferases (GT) in 23 proteins; Carbohydrate Esterases (CE) in 4 proteins; Carbohydrate-Binding Modules (CBM) in 3 proteins

GH3
  Cp226_2017 (NagA) [AKC74705.1]
GH13
  Cp226_0885 (GlgE) [AKC73613.1]
  Cp226_0051 (MalL) [AKC72803.1]
GH15
  Cp226_2120 [AKC74805.1]
GH18
  Cp226_1973 [AKC74663.1]
GH25
  Cp226_0072 [AKC72823.1]
GH32
  Cp226_0811 (ScrB) [AKC73540.1]
GH33
  Cp226_0402 (NanH) [AKC73144.1]
GH76
  Cp226_1935 [AKC74627.1]
GH77
  Cp226_1595 (MalQ) [AKC74303.1]
GH183
  Cp226_0202 [AKC72951.1]
GHnc
  Cp226_0613 (RpfA) [AKC73349.1]
  Cp226_0735 (LpqU) [AKC73466.1]
  Cp226_0702 (RpfB) [AKC73435.1]
  Cp226_0635 [AKC73370.1]
GT2
  Cp226_0521 (WbbL) [AKC73258.1]
  Cp226_2045 [AKC74732.1]
  Cp226_1056 (Ppm1) [AKC73780.1]
  Cp226_0117 (Glft1) [AKC72868.1]
GT4
  Cp226_0267 (MshA) [AKC73014.1]
  Cp226_0813 (GlgA) [AKC73542.1]
  Cp226_2023 [AKC74711.1]
  Cp226_1472 (PimB) [AKC74184.1]
  Cp226_1227 (PimA) [AKC73947.1]
  Cp226_0311 [AKC73057.1]
GT20
  Cp226_1823 (OtsA) [AKC74520.1]
GT28
  Cp226_1448 (MurG) [AKC74161.1]
GT35
  Cp226_1397 (GlgP) [AKC74110.1]
GT39
  Cp226_0695 [AKC73429.1]
GT51
  Cp226_0210 (Pbpb1) [AKC72958.1]
GT53
  Cp226_0108 (EmbC) [AKC72859.1]
GT81
  Cp226_0807 [AKC73536.1]
GT85
  Cp226_0109 (AftA) [AKC72860.1]
GT87
  Cp226_1891 [AKC74586.1]
  Cp226_2091 [AKC74776.1]
GT89
  Cp226_2041 [AKC74728.1]
GT119
  Cp226_1449 (Ftsw1) [AKC74162.1]
  Cp226_0039 (FtsW) [AKC72791.1]
CE1
  Cp226_2040 (CmtB) [AKC74727.1]
CE9
  Cp226_2153 (Naga1) [AKC74836.1]
CE14
  Cp226_0794 (MshB) [AKC73525.1]
  Cp226_0746 (McA) [AKC73477.1]
CBM48+GH13
  Cp226_0884 (GlgB) [AKC73612.1]
  Cp226_1418 (GlgX) [AKC74131.1]
  Cp226_0726 (PulA) [AKC73457.1]